# Cobalamin transport and metabolism - Bacillaceae bacterium IKA-2
KEGG pathway bbam04980
Organism: Bacillaceae bacterium IKA-2 (Prokaryotes > Bacteria > Bacilli > unclassified Bacillaceae)
The steps and any description are KEGG's general ones. This genome's genes are matched to them by orthology.
Only part of this genome's gene assignments is listed here.
Class: Organismal Systems > Digestive system

Interactions and regulation (reference wiring, genes placed by orthology):
* Cobamide coenzyme activates RJD24_15455 [MUT].
* Cobamide coenzyme binds meaB.
* meaB binds RJD24_15455 [MUT].

Genes:
* metH (RJD24_06125): 5-methyltetrahydrofolate--homocysteine methyltransferase [K00548; EC 2.1.1.13]
* RJD24_15455: methylmalonyl-CoA mutase family protein [K01847; EC 5.4.99.2]
* meaB (RJD24_15445): GTPase [K07588; EC 3.6.5.-]
